Organism: Thermofilum adornatum 1910b, genome GCF_000446015.1 (Crenarchaeota); 4 of 7 orthologous groups of one pathway present.

- PncA, Ureidoacrylate amidohydrolase (COG1335; EC 3.5.1.110): N186_RS01400 (WP_020961984.1, 191 aa)
- RidA, Enamine deaminase RidA (COG0251; EC 3.5.99.10): N186_RS04255 (WP_020962538.1, 125 aa)
- NfnB, Malonic semialdehyde reductase (COG0778; EC 1.1.1.298): N186_RS05945 (WP_020962874.1, 354 aa), N186_RS07275 (WP_020963144.1, 170 aa)
- RutF, NADH-flavin reductase (COG1853; EC 1.5.1.42): N186_RS06700 (WP_020963027.1, 182 aa), N186_RS09115 (WP_052885591.1, 182 aa)
Not found in this genome: SsuD (COG2141), YdfG (COG4221), UraA (COG2233)

Pathway or system: Pyrimidine degradation.
